A KEGG organism pathway
Organism: Mycolicibacterium poriferae (Prokaryotes > Bacteria > Actinomycetota > Mycolicibacterium)
The steps and any description are KEGG's general ones. This genome's genes are matched to them by orthology.

Interactions and regulation (reference wiring, genes placed by orthology)
* Orthophosphate is linked to senX3 (relation type not given).
* senX3 activates regX3 by phosphorylation.
* regX3 induces expression of pstS_1/pstS_2 and senX3.
* Potassium cation activates kdpD.
* kdpD activates MPOR_48980 [kdpE] by phosphorylation.
* MPOR_48980 [kdpE] induces expression of kdpA, kdpB and kdpC.
* mprB activates mprA by phosphorylation.
* mprA induces expression of MPOR_49770 [pepD].
* CO is linked to MPOR_28570 [devS] (relation type not given).
* MPOR_28570 [devS] activates MPOR_28540 [devR] by phosphorylation.
* Nitric oxide is linked to MPOR_28570 [devS] (relation type not given).
* Oxygen is linked to MPOR_24510 [prrB]/MPOR_51290 [prrB] (relation type not given).
* MPOR_24510 [prrB]/MPOR_51290 [prrB] activates prrA/MPOR_07540 [prrA] by phosphorylation.
* MPOR_26190 [trcS] activates MPOR_26200 [trcR] by phosphorylation.
* mtrB activates mtrA by phosphorylation.
* mtrA induces expression of dnaA.
* glnD activates MPOR_25090 [glnB].
* Hydrogen is linked to the complex of hybA + hybC (relation type not given).

Genes
* phoD (MPOR_13260): alkaline phosphatase D [K01113; EC 3.1.3.1]
* senX3 (MPOR_11740): signal-transduction histidine kinase senX3 [K07768; EC 2.7.13.3]
* regX3 (MPOR_11750): sensory transduction protein regX3 [K07776]
* pstS_1 (MPOR_47760): phosphate ABC transporter substrate-binding protein [K02040]
* pstS_2 (MPOR_52080): phosphate-binding protein PstS [K02040]
* MPOR_45580: trypsin [K04771; EC 3.4.21.107]
* kdpD (MPOR_48990): sensor protein KdpD [K07646; EC 2.7.13.3]
* MPOR_48980: DNA-binding response regulator [K07667]
* kdpA (MPOR_49010): potassium-transporting ATPase potassium-binding subunit [K01546]
* kdpB (MPOR_49020): potassium-transporting ATPase ATP-binding subunit [K01547; EC 7.2.2.6]
* kdpC (MPOR_49030): potassium-transporting ATPase KdpC subunit [K01548]
* MPOR_21280: hypothetical protein [K07793]
* MPOR_38120: hypothetical protein [K07793]
* MPOR_21290: hypothetical protein [K07794]
* MPOR_38140: membrane protein [K07794]
* MPOR_21270: C4-dicarboxylate ABC transporter substrate-binding protein [K07795]
* MPOR_21300: C4-dicarboxylate ABC transporter substrate-binding protein [K07795]
* MPOR_38150: C4-dicarboxylate ABC transporter substrate-binding protein [K07795]
* MPOR_30380: heme A synthase [K02259; EC 1.17.99.9]
* mprB (MPOR_49780): signal transduction histidine-protein kinase/phosphatase MprB [K07653; EC 2.7.13.3]
* mprA (MPOR_49790): response regulator MprA [K07669]
* MPOR_49770: peptidase S1 [K08372; EC 3.4.21.-]
* mtrB (MPOR_20380): sensor histidine kinase MtrB [K07654; EC 2.7.13.3]
* mtrA (MPOR_20370): DNA-binding response regulator MtrA [K07670]
* dnaA (MPOR_05640): chromosomal replication initiator protein DnaA [K02313]
* MPOR_24510: two-component sensor histidine kinase [K07655; EC 2.7.13.3]
* MPOR_51290: two-component sensor histidine kinase [K07655; EC 2.7.13.3]
* MPOR_07540: DNA-binding response regulator [K07671]
* prrA (MPOR_51280): DNA-binding response regulator [K07671]
* MPOR_26190: two-component sensor histidine kinase [K07656; EC 2.7.13.3]
* MPOR_26200: DNA-binding response regulator [K07672]
* MPOR_32610: metal ABC transporter substrate-binding protein [K11601]
* MPOR_32600: ABC transporter [K11603; EC 7.2.2.5]
* MPOR_32590: membrane protein [K11602]
* MPOR_48040: D-alanyl-D-alanine dipeptidase [K08641; EC 3.4.13.22]
* MPOR_52810: D-alanyl-D-alanine dipeptidase [K08641; EC 3.4.13.22]
* MPOR_45840: hypothetical protein [K07260; EC 3.4.17.14]
* MPOR_42210: putative citrate lyase beta subunit [K01644; EC 4.1.3.34]
* MPOR_45520: CoA ester lyase [K01644; EC 4.1.3.34]
* MPOR_45450: malate dehydrogenase [K00027; EC 1.1.1.38]
* MPOR_19690: GDP-mannose 6-dehydrogenase [K00066; EC 1.1.1.132]
* MPOR_06910: DNA-binding response regulator [K07684]
* MPOR_28570: histidine kinase [K07682; EC 2.7.13.3]
* MPOR_28540: DNA-binding response regulator [K07695]
* MPOR_00550: conjugal transfer protein [K02283; EC 7.4.2.8]
* MPOR_00540: hypothetical protein [K12510]
* glnD (MPOR_25100): bifunctional uridylyltransferase/uridylyl-removing enzyme [K00990; EC 2.7.7.59]
* MPOR_25090: nitrogen regulatory protein P-II 1 [K04751]
* glnT (MPOR_01310): glutamine synthetase [K01915; EC 6.3.1.2]
* MPOR_26050: glutamate--ammonia ligase [K01915; EC 6.3.1.2]
* glnA_1 (MPOR_34230): glutamine synthetase [K01915; EC 6.3.1.2]
* glnA_2 (MPOR_38910): glutamine synthetase 1 [K01915; EC 6.3.1.2]
* glnA_3 (MPOR_38960): putative glutamine synthetase 2 [K01915; EC 6.3.1.2]
* glnN (MPOR_41600): glutamine synthetase [K01915; EC 6.3.1.2]
* MPOR_08030: acetyl-CoA acetyltransferase [K00626; EC 2.3.1.9]
* MPOR_23080: acetyl-CoA acetyltransferase [K00626; EC 2.3.1.9]
* MPOR_33900: acetyl-CoA acetyltransferase [K00626; EC 2.3.1.9]
* MPOR_38020: hypothetical protein [K00626; EC 2.3.1.9]
* MPOR_44030: putative acetyl-CoA acetyltransferase [K00626; EC 2.3.1.9]
* MPOR_49980: acetyl-CoA acetyltransferase [K00626; EC 2.3.1.9]
* MPOR_50540: acetyl-CoA acetyltransferase [K00626; EC 2.3.1.9]
* MPOR_51740: acetyl-CoA acetyltransferase [K00626; EC 2.3.1.9]
* MPOR_53230: acetyl-CoA acetyltransferase [K00626; EC 2.3.1.9]
* MPOR_53570: acetyl-CoA acetyltransferase [K00626; EC 2.3.1.9]
* fadA6 (MPOR_53700): acetyl-CoA acetyltransferase [K00626; EC 2.3.1.9]
* MPOR_47570: aerobic C4-dicarboxylate transporter [K11103]
* hybA (MPOR_26820): hydrogenase [K23548; EC 1.12.99.6]
* hybC (MPOR_26830): cytochrome-c3 hydrogenase [K23549; EC 1.12.99.6]
* MPOR_28210: hydrogenase small subunit [K06282; EC 1.12.99.6]
* MPOR_28200: hydrogenase large subunit [K06281; EC 1.12.99.6]
* MPOR_21390: hypothetical protein [K11354; EC 2.7.13.3]
* MPOR_20020: C4-dicarboxylate ABC transporter permease [K11690]
* MPOR_00680: putative Crp/Fnr-family transriptional regulator [K10914]
* MPOR_23950: cAMP-binding protein [K10914]
* MPOR_44120: hypothetical protein [K01425; EC 3.5.1.2]
* MPOR_31470: cytochrome ubiquinol oxidase subunit I [K00425; EC 7.1.1.7]
* cydB (MPOR_31460): cytochrome c oxidase assembly protein [K00426; EC 7.1.1.7]
* MPOR_19750: hypothetical protein [K25307; EC 3.1.3.48]
* MPOR_39130: protein-tyrosine-phosphatase [K25307; EC 3.1.3.48]
* MPOR_04370: glucanase [K01179; EC 3.2.1.4]
* MPOR_19760: hypothetical protein [K01179; EC 3.2.1.4]

This pathway is Two-component system - Mycolicibacterium poriferae.
KEGG pathway mpof02020
Class: Environmental Information Processing > Signal transduction

Two-component signal transduction systems enable bacteria to sense, respond, and adapt to changes in their environment or in their intracellular state. Each two-component system consists of a sensor protein-histidine kinase (HK) and a response regulator (RR). In the prototypical two-component pathway, the sensor HK phosphorylates its own conserved His residue in response to a signal(s) in the environment. Subsequently, the phosphoryl group of HK is transferred onto a specific Asp residue on the RR. The activated RR can then effect changes in cellular physiology, often by regulating gene expression. Two-component pathways thus often enable cells to sense and respond to stimuli by inducing changes in transcription.
